A KEGG organism pathway
Organism: Acidianus hospitalis (Prokaryotes > Archaea > Thermoproteota > Acidianus)
The steps and any description are KEGG's general ones. This genome's genes are matched to them by orthology.

[Genes]
  Ahos_1294: NusG antitermination factor [K15172]
  Ahos_1335: cell division protein CdvC, Vps4 [K12196]

This pathway is Viral life cycle - HIV-1 - Acidianus hospitalis.
KEGG pathway aho03250
Class: Genetic Information Processing > Information processing in viruses
